One subsystem of 61621 (GEMsforTrophicLevels), a genome-scale metabolic model of Rhinopithecus bieti: 67 reactions and 13 genes.

1. Carboxylic Acid:Coa Ligase (AMP-Forming), EC 6.2.1.2
   AMP + butyryl-CoA + PPi <=> ATP + butyrate + CoA  (cytosol)
   Genes: ACSM1 or ACSM5 or LOC108513927 or ACSM3

2. Butyrate Coenzyme A Ligase, EC 6.2.1.2
   AMP + pentanoyl-CoA + PPi <=> ATP + CoA + valeric acid  (cytosol)
   Genes: ACSM1 or ACSM5 or LOC108513927 or ACSM3

3. Butyrate Coenzyme A Ligase, EC 6.2.1.2
   AMP + hexanoyl-CoA + PPi <=> ATP + CoA + hexanoic acid  (cytosol)
   Genes: ACSM1 or ACSM5 or LOC108513927 or ACSM3

4. Butyrate Coenzyme A Ligase, EC 6.2.1.2
   AMP + heptanoyl-CoA + PPi <=> ATP + CoA + heptylic acid  (cytosol)
   Genes: ACSM1 or ACSM5 or LOC108513927 or ACSM3

5. HMR_0174, EC 6.2.1.2
   AMP + octanoyl-CoA + PPi <=> ATP + CoA + octanoic acid  (cytosol)
   Genes: ACSM1 or ACSM5 or LOC108513927 or ACSM3

6. Butyrate Coenzyme A Ligase, EC 6.2.1.2
   AMP + nonanoyl-CoA + PPi <=> ATP + CoA + nonanoic acid  (cytosol)
   Genes: ACSM1 or ACSM5 or LOC108513927 or ACSM3

7. Butyrate Coenzyme A Ligase, EC 6.2.1.2
   AMP + decanoyl-CoA + PPi <=> ATP + CoA + decanoic acid  (cytosol)
   Genes: ACSM1 or ACSM5 or LOC108513927 or ACSM3

8. Butyrate Coenzyme A Ligase, EC 6.2.1.2
   AMP + PPi + undecanoyl-CoA <=> ATP + CoA + undecylic acid  (cytosol)
   Genes: ACSM1 or ACSM5 or LOC108513927 or ACSM3

9. Long-Chain-Fatty-Acid Coenzyme A Ligase, EC 6.2.1.3
   AMP + lauroyl-CoA + PPi <=> ATP + CoA + lauric acid  (cytosol)
   Genes: ACSL3 or ACSL6 or ACSBG2 or ACSBG1 or SLC27A2 or ACSL1 or MEIKIN or LOC108542449

10. Long-Chain-Fatty-Acid Coenzyme A Ligase, EC 6.2.1.3
   AMP + PPi + tridecanoyl-CoA <=> ATP + CoA + tridecylic acid  (cytosol)
   Genes: ACSL3 or ACSL6 or ACSBG2 or ACSBG1 or SLC27A2 or ACSL1 or MEIKIN or LOC108542449

11. HMR_0196, EC 6.2.1.3
   AMP + myristoyl-CoA + PPi <=> ATP + CoA + myristic acid  (cytosol)
   Genes: ACSL3 or ACSL6 or ACSBG2 or ACSBG1 or SLC27A2 or ACSL1 or MEIKIN or LOC108542449

12. Long-Chain-Fatty-Acid Coenzyme A Ligase, EC 6.2.1.3
   (9E)-tetradecenoic acid + ATP + CoA <=> (9E)-tetradecenoyl-CoA + AMP + PPi  (cytosol)
   Genes: ACSL3 or ACSL6 or ACSBG2 or ACSBG1 or SLC27A2 or ACSL1 or MEIKIN or LOC108542449

13. Long-Chain-Fatty-Acid Coenzyme A Ligase, EC 6.2.1.3
   (7Z)-tetradecenoic acid + ATP + CoA <=> (7Z)-tetradecenoyl-CoA + AMP + PPi  (cytosol)
   Genes: ACSL3 or ACSL6 or ACSBG2 or ACSBG1 or SLC27A2 or ACSL1 or MEIKIN or LOC108542449

14. Long-Chain-Fatty-Acid Coenzyme A Ligase, EC 6.2.1.3
   5-tetradecenoyl-CoA + AMP + PPi <=> ATP + CoA + physeteric acid  (cytosol)
   Genes: ACSL3 or ACSL6 or ACSBG2 or ACSBG1 or SLC27A2 or ACSL1 or MEIKIN or LOC108542449

15. HMR_0213, EC 6.2.1.3
   AMP + pentadecanoyl-CoA + PPi <=> ATP + CoA + pentadecylic acid  (cytosol)
   Genes: ACSL3 or ACSL6 or ACSBG2 or ACSBG1 or SLC27A2 or ACSL1 or MEIKIN or LOC108542449

16. HMR_0217, EC 6.2.1.3
   AMP + palmitoyl-CoA + PPi <=> ATP + CoA + palmitate  (cytosol)
   Genes: ACSL3 or ACSL6 or ACSBG2 or ACSBG1 or SLC27A2 or ACSL1 or MEIKIN or LOC108542449
   Evidence: PMID 8584017, 10548543, 17379924, 17681178

17. HMR_0226, EC 6.2.1.3
   AMP + palmitoleoyl-CoA + PPi <=> ATP + CoA + palmitolate  (cytosol)
   Genes: ACSL3 or ACSL6 or ACSBG2 or ACSBG1 or SLC27A2 or ACSL1 or MEIKIN or LOC108542449
   Evidence: PMID 8584017, 9784915, 10479480

18. Long-Chain-Fatty-Acid Coenzyme A Ligase, EC 6.2.1.3
   7-hexadecenoyl-CoA + AMP + PPi <=> 7-palmitoleic acid + ATP + CoA  (cytosol)
   Genes: ACSL3 or ACSL6 or ACSBG2 or ACSBG1 or SLC27A2 or ACSL1 or MEIKIN or LOC108542449

19. HMR_0237, EC 6.2.1.3
   AMP + heptadecanoyl-CoA + PPi <=> ATP + CoA + margaric acid  (cytosol)
   Genes: ACSL3 or ACSL6 or ACSBG2 or ACSBG1 or SLC27A2 or ACSL1 or MEIKIN or LOC108542449

20. Long-Chain-Fatty-Acid Coenzyme A Ligase, EC 6.2.1.3
   (10Z)-heptadecenoic acid + ATP + CoA <=> (10Z)-heptadecenoyl-CoA + AMP + PPi  (cytosol)
   Genes: ACSL3 or ACSL6 or ACSBG2 or ACSBG1 or SLC27A2 or ACSL1 or MEIKIN or LOC108542449

21. Long-Chain-Fatty-Acid Coenzyme A Ligase, EC 6.2.1.3
   9-heptadecenoyl-CoA + AMP + PPi <=> 9-heptadecylenic acid + ATP + CoA  (cytosol)
   Genes: ACSL3 or ACSL6 or ACSBG2 or ACSBG1 or SLC27A2 or ACSL1 or MEIKIN or LOC108542449

22. HMR_0249, EC 6.2.1.3
   AMP + PPi + stearoyl-CoA <=> ATP + CoA + stearate  (cytosol)
   Genes: LOC108536227 or ACSL3 or ACSL6 or ACSBG2 or ACSBG1 or SLC27A2 or ACSL1 or MEIKIN or LOC108542449
   Evidence: PMID 8584017

23. Long-Chain-Fatty-Acid Coenzyme A Ligase, EC 6.2.1.3
   (13Z)-octadecenoic acid + ATP + CoA <=> (13Z)-octadecenoyl-CoA + AMP + PPi  (cytosol)
   Genes: ACSL3 or ACSL6 or ACSBG2 or ACSBG1 or SLC27A2 or ACSL1 or MEIKIN or LOC108542449

24. Long-Chain-Fatty-Acid Coenzyme A Ligase, EC 6.2.1.3
   (13Z)-octadecenoyl-CoA + AMP + PPi <=> (7Z)-octadecenoic acid + ATP + CoA  (cytosol)
   Genes: ACSL3 or ACSL6 or ACSBG2 or ACSBG1 or SLC27A2 or ACSL1 or MEIKIN or LOC108542449

25. HMR_0259, EC 6.2.1.3
   AMP + cis-vaccenoyl-CoA + PPi <=> ATP + cis-vaccenic acid + CoA  (cytosol)
   Genes: ACSL3 or ACSL6 or ACSBG2 or ACSBG1 or SLC27A2 or ACSL1 or MEIKIN or LOC108542449

26. HMR_0263, EC 6.2.1.3
   ATP + CoA + oleate => AMP + oleoyl-CoA + PPi  (cytosol)
   Genes: ACSL3 or ACSL6 or ACSBG2 or ACSBG1 or SLC27A2 or ACSL1 or MEIKIN or LOC108542449
   Evidence: PMID 8584017

27. Long-Chain-Fatty-Acid Coenzyme A Ligase, EC 6.2.1.3
   (9E)-octadecenoyl-CoA + AMP + PPi <=> ATP + CoA + elaidate  (cytosol)
   Genes: ACSL3 or ACSL6 or ACSBG2 or ACSBG1 or SLC27A2 or ACSL1 or MEIKIN or LOC108542449

28. HMR_0275, EC 6.2.1.3
   (6Z,9Z)-octadecadienoic acid + ATP + CoA <=> (6Z,9Z)-octadecadienoyl-CoA + AMP + PPi  (cytosol)
   Genes: ACSL3 or ACSL6 or ACSBG2 or ACSBG1 or SLC27A2 or ACSL1 or MEIKIN or LOC108542449

29. Long-Chain-Fatty-Acid Coenzyme A Ligase, EC 6.2.1.3
   AMP + nonadecanoyl-CoA + PPi <=> ATP + CoA + nonadecylic acid  (cytosol)
   Genes: ACSL3 or ACSL6 or ACSBG2 or ACSBG1 or SLC27A2 or ACSL1 or MEIKIN or LOC108542449

30. HMR_0283, EC 6.2.1.3
   AMP + eicosanoyl-CoA + PPi <=> ATP + CoA + eicosanoate  (cytosol)
   Genes: ACSL3 or ACSL6 or ACSBG2 or ACSBG1 or SLC27A2 or ACSL1 or MEIKIN or LOC108542449

31. Long-Chain-Fatty-Acid Coenzyme A Ligase, EC 6.2.1.3
   (13Z)-eicosenoic acid + ATP + CoA <=> (13Z)-eicosenoyl-CoA + AMP + PPi  (cytosol)
   Genes: ACSL3 or ACSL6 or ACSBG2 or ACSBG1 or SLC27A2 or ACSL1 or MEIKIN or LOC108542449

32. Long-Chain-Fatty-Acid Coenzyme A Ligase, EC 6.2.1.3
   (11Z)-eicosenoyl-CoA + AMP + PPi <=> ATP + cis-gondoic acid + CoA  (cytosol)
   Genes: ACSL3 or ACSL6 or ACSBG2 or ACSBG1 or SLC27A2 or ACSL1 or MEIKIN or LOC108542449

33. Long-Chain-Fatty-Acid Coenzyme A Ligase, EC 6.2.1.3
   9-eicosenoic acid + ATP + CoA <=> 9-eicosenoyl-CoA + AMP + PPi  (cytosol)
   Genes: ACSL3 or ACSL6 or ACSBG2 or ACSBG1 or SLC27A2 or ACSL1 or MEIKIN or LOC108542449

34. Long-Chain-Fatty-Acid Coenzyme A Ligase, EC 6.2.1.3
   (8Z,11Z)-eicosadienoyl-CoA + AMP + PPi <=> 8,11-eicosadienoic acid + ATP + CoA  (cytosol)
   Genes: ACSL3 or ACSL6 or ACSBG2 or ACSBG1 or SLC27A2 or ACSL1 or MEIKIN or LOC108542449

35. Long-Chain-Fatty-Acid Coenzyme A Ligase, EC 6.2.1.3
   (5Z,8Z,11Z)-eicosatrienoyl-CoA + AMP + PPi <=> ATP + CoA + mead acid  (cytosol)
   Genes: ACSL3 or ACSL6 or ACSBG2 or ACSBG1 or SLC27A2 or ACSL1 or MEIKIN or LOC108542449

36. Long-Chain-Fatty-Acid Coenzyme A Ligase, EC 6.2.1.3
   AMP + heneicosanoyl-CoA + PPi <=> ATP + CoA + henicosanoic acid  (cytosol)
   Genes: ACSL3 or ACSL6 or ACSBG2 or ACSBG1 or SLC27A2 or ACSL1 or MEIKIN or LOC108542449

37. HMR_0313, EC 6.2.1.3
   AMP + docosanoyl-CoA + PPi <=> ATP + behenic acid + CoA  (cytosol)
   Genes: ACSL3 or ACSL6 or ACSBG2 or ACSBG1 or SLC27A2 or ACSL1 or MEIKIN or LOC108542449

38. Long-Chain-Fatty-Acid Coenzyme A Ligase, EC 6.2.1.3
   (13Z)-docosenoyl-CoA + AMP + PPi <=> ATP + cis-erucic acid + CoA  (cytosol)
   Genes: ACSL3 or ACSL6 or ACSBG2 or ACSBG1 or SLC27A2 or ACSL1 or MEIKIN or LOC108542449

39. Long-Chain-Fatty-Acid Coenzyme A Ligase, EC 6.2.1.3
   (11Z)-docosenoyl-CoA + AMP + PPi <=> ATP + cis-cetoleic acid + CoA  (cytosol)
   Genes: ACSL3 or ACSL6 or ACSBG2 or ACSBG1 or SLC27A2 or ACSL1 or MEIKIN or LOC108542449

40. Long-Chain-Fatty-Acid Coenzyme A Ligase, EC 6.2.1.3
   AMP + PPi + tricosanoyl-CoA <=> ATP + CoA + tricosanoic acid  (cytosol)
   Genes: ACSL3 or ACSL6 or ACSBG2 or ACSBG1 or SLC27A2 or ACSL1 or MEIKIN or LOC108542449

41. HMR_0331, EC 6.2.1.3
   AMP + PPi + tetracosanoyl-CoA <=> ATP + CoA + lignocerate  (cytosol)
   Genes: ACSL3 or ACSL6 or ACSBG2 or ACSBG1 or SLC27A2 or ACSL1 or MEIKIN or LOC108542449

42. HMR_0337, EC 6.2.1.3
   (15Z)-tetracosenoyl-CoA + AMP + PPi <=> ATP + CoA + nervonic acid  (cytosol)
   Genes: ACSL3 or ACSL6 or ACSBG2 or ACSBG1 or SLC27A2 or ACSL1 or MEIKIN or LOC108542449

43. HMR_0341, EC 6.2.1.3
   AMP + hexacosanoyl-CoA + PPi <=> ATP + cerotic acid + CoA  (cytosol)
   Genes: ACSL3 or ACSL6 or ACSBG2 or ACSBG1 or SLC27A2 or ACSL1 or MEIKIN or LOC108542449

44. Long-Chain-Fatty-Acid Coenzyme A Ligase, EC 6.2.1.3
   AMP + hexacosenoyl-CoA + PPi <=> ATP + CoA + ximenic acid  (cytosol)
   Genes: ACSL3 or ACSL6 or ACSBG2 or ACSBG1 or SLC27A2 or ACSL1 or MEIKIN or LOC108542449

45. HMR_0349, EC 6.2.1.3
   AMP + linolenoyl-CoA + PPi <=> ATP + CoA + linolenate  (cytosol)
   Genes: ACSL3 or ACSL6 or ACSBG2 or ACSBG1 or SLC27A2 or ACSL1 or MEIKIN or LOC108542449

46. HMR_0353, EC 6.2.1.3
   (6Z,9Z,12Z,15Z)-octadecatetraenoyl-CoA + AMP + PPi <=> ATP + CoA + stearidonic acid  (cytosol)
   Genes: ACSL3 or ACSL6 or ACSBG2 or ACSBG1 or SLC27A2 or ACSL1 or MEIKIN or LOC108542449

47. HMR_0357, EC 6.2.1.3
   (8Z,11Z,14Z,17Z)-eicosatetraenoyl-CoA + AMP + PPi <=> ATP + CoA + omega-3-arachidonic acid  (cytosol)
   Genes: ACSL3 or ACSL6 or ACSBG2 or ACSBG1 or SLC27A2 or ACSL1 or MEIKIN or LOC108542449

48. HMR_0361, EC 6.2.1.3
   (5Z,8Z,11Z,14Z,17Z)-eicosapentaenoyl-CoA + AMP + PPi <=> ATP + CoA + EPA  (cytosol)
   Genes: ACSL3 or ACSL6 or ACSBG2 or ACSBG1 or SLC27A2 or ACSL1 or MEIKIN or LOC108542449
   Evidence: PMID 10479480, 9784915

49. HMR_0365, EC 6.2.1.3
   (7Z,10Z,13Z,16Z,19Z)-docosapentaenoyl-CoA + AMP + PPi <=> ATP + CoA + DPA  (cytosol)
   Genes: ACSL3 or ACSL6 or ACSBG2 or ACSBG1 or SLC27A2 or ACSL1 or MEIKIN or LOC108542449

50. HMR_0369, EC 6.2.1.3
   (9Z,12Z,15Z,18Z,21Z)-TPA + ATP + CoA <=> (9Z,12Z,15Z,18Z,21Z)-tetracosapentaenoyl-CoA + AMP + PPi  (cytosol)
   Genes: ACSL3 or ACSL6 or ACSBG2 or ACSBG1 or SLC27A2 or ACSL1 or MEIKIN or LOC108542449

51. HMR_0373, EC 6.2.1.3
   (6Z,9Z,12Z,15Z,18Z,21Z)-THA + ATP + CoA <=> (6Z,9Z,12Z,15Z,18Z,21Z)-tetracosahexaenoyl-CoA + AMP + PPi  (cytosol)
   Genes: ACSL3 or ACSL6 or ACSBG2 or ACSBG1 or SLC27A2 or ACSL1 or MEIKIN or LOC108542449
   Evidence: PMID 9784915

52. HMR_0377, EC 6.2.1.3
   (4Z,7Z,10Z,13Z,16Z,19Z)-docosahexaenoyl-CoA + AMP + PPi <=> ATP + CoA + DHA  (cytosol)
   Genes: ACSL3 or ACSL6 or ACSBG2 or ACSBG1 or SLC27A2 or ACSL1 or MEIKIN or LOC108542449

53. Long-Chain-Fatty-Acid Coenzyme A Ligase, EC 6.2.1.3
   (11Z,14Z,17Z)-eicosatrienoic acid + ATP + CoA <=> (11Z,14Z,17Z)-eicosatrienoyl-CoA + AMP + PPi  (cytosol)
   Genes: ACSL3 or ACSL6 or ACSBG2 or ACSBG1 or SLC27A2 or ACSL1 or MEIKIN or LOC108542449

54. Long-Chain-Fatty-Acid Coenzyme A Ligase, EC 6.2.1.3
   13,16,19-docosatrienoic acid + ATP + CoA <=> 13,16,19-docosatrienoyl-CoA + AMP + PPi  (cytosol)
   Genes: ACSL3 or ACSL6 or ACSBG2 or ACSBG1 or SLC27A2 or ACSL1 or MEIKIN or LOC108542449

55. Long-Chain-Fatty-Acid Coenzyme A Ligase, EC 6.2.1.3
   10,13,16,19-docosatetraenoic acid + ATP + CoA <=> 10,13,16,19-docosatetraenoyl-CoA + AMP + PPi  (cytosol)
   Genes: ACSL3 or ACSL6 or ACSBG2 or ACSBG1 or SLC27A2 or ACSL1 or MEIKIN or LOC108542449

56. Long-Chain-Fatty-Acid Coenzyme A Ligase, EC 6.2.1.3
   12,15,18,21-tetracosatetraenoic acid + ATP + CoA <=> 12,15,18,21-tetracosatetraenoyl-CoA + AMP + PPi  (cytosol)
   Genes: ACSL3 or ACSL6 or ACSBG2 or ACSBG1 or SLC27A2 or ACSL1 or MEIKIN or LOC108542449

57. HMR_0397, EC 6.2.1.3
   AMP + linoleoyl-CoA + PPi <=> ATP + CoA + linoleate  (cytosol)
   Genes: ACSL3 or ACSL6 or ACSBG2 or ACSBG1 or SLC27A2 or ACSL1 or MEIKIN or LOC108542449
   Evidence: PMID 8584017

58. HMR_0401, EC 6.2.1.3
   AMP + gamma-linolenoyl-CoA + PPi <=> ATP + CoA + gamma-linolenate  (cytosol)
   Genes: ACSL3 or ACSL6 or ACSBG2 or ACSBG1 or SLC27A2 or ACSL1 or MEIKIN or LOC108542449
   Evidence: PMID 8584017

59. HMR_0405, EC 6.2.1.3
   AMP + dihomo-gamma-linolenoyl-CoA + PPi <=> ATP + CoA + dihomo-gamma-linolenate  (cytosol)
   Genes: ACSL3 or ACSL6 or ACSBG2 or ACSBG1 or SLC27A2 or ACSL1 or MEIKIN or LOC108542449

60. HMR_0409, EC 6.2.1.3
   AMP + arachidonyl-CoA + PPi <=> arachidonate + ATP + CoA  (cytosol)
   Genes: ACSL3 or ACSL6 or ACSBG2 or ACSBG1 or SLC27A2 or ACSL1 or MEIKIN or LOC108542449
   Evidence: PMID 8584017, 12525535, 11889465

61. HMR_0413, EC 6.2.1.3
   (7Z,10Z,13Z,16Z)-docosatetraenoyl-CoA + AMP + PPi <=> adrenic acid + ATP + CoA  (cytosol)
   Genes: ACSL3 or ACSL6 or ACSBG2 or ACSBG1 or SLC27A2 or ACSL1 or MEIKIN or LOC108542449

62. HMR_0417, EC 6.2.1.3
   (9Z,12Z,15Z,18Z)-TTA + ATP + CoA <=> (9Z,12Z,15Z,18Z)-tetracosatetraenoyl-CoA + AMP + PPi  (cytosol)
   Genes: ACSL3 or ACSL6 or ACSBG2 or ACSBG1 or SLC27A2 or ACSL1 or MEIKIN or LOC108542449

63. HMR_0421, EC 6.2.1.3
   (6Z,9Z,12Z,15Z,18Z)-TPA + ATP + CoA <=> (6Z,9Z,12Z,15Z,18Z)-tetracosapentaenoyl-CoA + AMP + PPi  (cytosol)
   Genes: ACSL3 or ACSL6 or ACSBG2 or ACSBG1 or SLC27A2 or ACSL1 or MEIKIN or LOC108542449
   Evidence: PMID 10479480, 9784915

64. HMR_0425, EC 6.2.1.3
   (4Z,7Z,10Z,13Z,16Z)-DPA + ATP + CoA <=> (4Z,7Z,10Z,13Z,16Z)-docosapentaenoyl-CoA + AMP + PPi  (cytosol)
   Genes: ACSL3 or ACSL6 or ACSBG2 or ACSBG1 or SLC27A2 or ACSL1 or MEIKIN or LOC108542449

65. Long-Chain-Fatty-Acid Coenzyme A Ligase, EC 6.2.1.3
   (11Z,14Z)-eicosadienoic acid + ATP + CoA <=> (11Z,14Z)-eicosadienoyl-CoA + AMP + PPi  (cytosol)
   Genes: ACSL3 or ACSL6 or ACSBG2 or ACSBG1 or SLC27A2 or ACSL1 or MEIKIN or LOC108542449

66. Long-Chain-Fatty-Acid Coenzyme A Ligase, EC 6.2.1.3
   (13Z,16Z)-docosadienoic acid + ATP + CoA <=> (13Z,16Z)-docosadienoyl-CoA + AMP + PPi  (cytosol)
   Genes: ACSL3 or ACSL6 or ACSBG2 or ACSBG1 or SLC27A2 or ACSL1 or MEIKIN or LOC108542449

67. Long-Chain-Fatty-Acid Coenzyme A Ligase, EC 6.2.1.3
   10,13,16-docosatrienoyl-CoA + AMP + PPi <=> 10,13,16-docosatriynoic acid + ATP + CoA  (cytosol)
   Genes: ACSL3 or ACSL6 or ACSBG2 or ACSBG1 or SLC27A2 or ACSL1 or MEIKIN or LOC108542449

Genes: ACSM1, ACSM5, LOC108513927, ACSM3, ACSL3, ACSL6, ACSBG2, ACSBG1, SLC27A2, ACSL1, MEIKIN, LOC108542449, LOC108536227

Subsystem: Fatty acid activation (cytosolic)